L-threonine degradation via oxydo-reductase pathway in Desulfomicrobium apsheronum

Class: Amino-acid degradation. Proteins placed by automatic annotation (unreviewed entries).

Sub-pathway: glycine from L-threonine
Step 1 of 2: L-threonine 3-dehydrogenase (EC 1.1.1.103). Genes: tdh (SAMN04488082_11687, A0A1I3XI35)
  L-threonine + NAD(+) = (2S)-2-amino-3-oxobutanoate + NADH + H(+) [RHEA:13161]
Step 2 of 2: glycine C-acetyltransferase (EC 2.3.1.29). Genes: kbl (SAMN04488082_11686, A0A1I3XHY5)
  glycine + acetyl-CoA = (2S)-2-amino-3-oxobutanoate + CoA [RHEA:20736]
